Organism: Oryza punctata. Proteins placed by automatic annotation (unreviewed entries).

Sub-pathway: XMP from IMP
Step 1 of 1: IMP dehydrogenase (EC 1.1.1.205). Genes: OPUNC03G33230 (A0A0E0KJQ6)
  IMP + NAD(+) + H2O = XMP + NADH + H(+) [RHEA:11708]

Pathway: XMP biosynthesis via de novo pathway (purine metabolism) in Oryza punctata.
